Fatty acid beta-oxidation in Modicisalibacter muralis

Class: Lipid metabolism. Proteins placed by automatic annotation (unreviewed entries).

Member: long-chain-acyl-CoA dehydrogenase (EC 1.3.8.8); medium-chain acyl-CoA dehydrogenase (EC 1.3.8.7). Genes: SAMN05661010_02433 (A0A1G9ME50)
  a long-chain 2,3-saturated fatty acyl-CoA + oxidized [electron-transfer flavoprotein] + H(+) = a long-chain (2E)-enoyl-CoA + reduced [electron-transfer flavoprotein] [RHEA:17721]
  a medium-chain 2,3-saturated fatty acyl-CoA + oxidized [electron-transfer flavoprotein] + H(+) = a medium-chain (2E)-enoyl-CoA + reduced [electron-transfer flavoprotein] [RHEA:14477]
Member: acetyl-CoA C-acyltransferase (EC 2.3.1.16). Genes: fadA (SAMN05661010_03672, A0A1G9RD81)
  an acyl-CoA + acetyl-CoA = a 3-oxoacyl-CoA + CoA [RHEA:21564]
Member: 3-hydroxyacyl-CoA dehydrogenase (EC 1.1.1.35). Genes: SAMN05661010_03673 (A0A1G9RDK7)
  a (3S)-3-hydroxyacyl-CoA + NAD(+) = a 3-oxoacyl-CoA + NADH + H(+) [RHEA:22432]
